L-homocysteine biosynthesis in Amaricoccus solimangrovi

Class: Amino-acid biosynthesis. Proteins placed by automatic annotation (unreviewed entries).

Sub-pathway: L-homocysteine from S-adenosyl-L-homocysteine
Step 1 of 1: adenosylhomocysteinase (EC 3.13.2.1). Genes: ahcY (FJM51_14940, A0A501WQ98)
  S-adenosyl-L-homocysteine + H2O = L-homocysteine + adenosine [RHEA:21708]
